AGORA2 Laribacter hongkongensis HLHK9: Sulfur metabolism
Organism: Laribacter hongkongensis HLHK9
5 reactions and 6 genes.
Reactions are grouped by the subsystem they have in other AGORA2 strains.

- ATP + GTP + H2O + sulfate → 5-adenylyl sulfate(2-) + GDP + phosphate + Diphosphate in the cytoplasm. Sulfate adenyltransferase (EC 2.7.7.4), encoded by 557598.5.peg.1593 and 557598.5.peg.1594.
- 3 Oxidized ferredoxin + 3 H2O + Hydrogen sulfide ⇌ 3 Reduced ferredoxin + 2 H+ + Sulfite in the cytoplasm. Sulfite reductase (ferredoxin) (EC 1.8.7.1), encoded by 557598.5.peg.594.
- 5 H+ + 3 NADPH + Sulfite → 3 H2O + Hydrogen sulfide + 3 NADP+ in the cytoplasm. sulfite reductase (NADPH2) (EC 1.8.1.2), encoded by 557598.3.581_14.peg.
- H2O + Phosphoadenosine phosphosulfate + Reduced thioredoxin → AMP + 2 H+ + phosphate + Sulfite + Oxidized thioredoxin in the cytoplasm. AMP,sulfite:thioredoxin-disulfide oxidoreductase(adenosine-5-phosphosulfate-forming) (EC 1.8.4.10), encoded by 557598.5.peg.593 and 557598.5.peg.593.
- H+ + NADPH + Oxidized thioredoxin ⇌ NADP+ + Reduced thioredoxin in the cytoplasm. Thioredoxin reductase (EC 1.8.1.9), encoded by 557598.5.peg.1398.

Genes: 557598.5.peg.594, 557598.5.peg.593, 557598.5.peg.1593, 557598.5.peg.1594, 557598.3.581_14.peg, 557598.5.peg.1398